# Shigella sonnei 1534306

Carbohydrate-active enzymes of this genome, by CAZy family (locus or protein name [GenBank protein]).
Taxonomy ID: 624
Lineage: cellular organisms; Bacteria; Pseudomonadati; Pseudomonadota; Gammaproteobacteria; Enterobacterales; Enterobacteriaceae; Shigella
Glycoside Hydrolases (GH) in 40 proteins; GlycosylTransferases (GT) in 36 proteins; Carbohydrate Esterases (CE) in 3 proteins; Carbohydrate-Binding Modules (CBM) in 8 proteins

GH1 (3): LQ270_03830 (BglA) [UXF94826.1]; LQ270_11730 [UXF96039.1]; LQ270_04830 (AscB) [UXF94993.1]
GH2 (2): LQ270_12035 (UidA) [UXF96094.1]; LQ270_18560 (LacZ) [UXF93338.1]
GH3 (2): LQ270_14315 (NagZ) [UXF92645.1]; LQ270_08405 (BglX) [UXF95571.1]
GH4 (2): LQ270_12680 (CelF) [UXF96200.1]; LQ270_21455 (MelA) [UXF93785.1]
GH8 (1): LQ270_23805 (BcsZ) [UXF96420.1]
GH13 (2): LQ270_20795 (TreC) [UXF93682.1]; LQ270_09495 (AmyA) [UXF95737.1]
GH23 (5): LQ270_05990 (MltF) [UXF95155.1]; LQ270_20150 (SltY) [UXF93587.1]; LQ270_02835 (MltC) [UXF94672.1]; LQ270_13970 (EmtA) [UXF92587.1]; LQ270_26155 (IpgF) [UXF96555.1]
GH23+CBM50+CBM50 (1): LQ270_18940 (MltD) [UXF93395.1]
GH24 (3): LQ270_16335 [UXF92976.1]; LQ270_07075 [UXF95341.1]; LQ270_05245 (RrrD) [UXF95056.1]
GH25 (1): LQ270_08610 [UXF95597.1]
GH31 (1): LQ270_15955 [UXF92914.1]
GH32 (1): LQ270_06955 (CscA) [UXF95321.1]
GH37 (1): LQ270_01085 [UXF94391.1]
GH38 (1): LQ270_16635 (MngB) [UXF93019.1]
GH63 (1): LQ270_03450 (YgjK) [UXF94765.1]
GH65 (1): LQ270_10435 (YcjT) [UXF95880.1]
GH73 (1): LQ270_14440 (FlgJ) [UXF92670.1]
GH77 (1): LQ270_01185 (MalQ) [UXF94404.1]
GH102 (1): LQ270_04270 (MltA) [UXF94893.1]
GH103 (1): LQ270_04905 (MltB) [UXF95006.1]
GH186 (2): LQ270_14640 (MdoG) [UXF96338.1]; LQ270_11010 (OpgD) [UXF95956.1]
GHnc (3): LQ270_00485 [UXF92385.1]; LQ270_25130 [UXF96457.1]; LQ270_14365 (YceG) [UXF92655.1]
GT2 (7): LQ270_25520 (fragment) [UXF96627.1]; LQ270_07730 (ArnC) [UXF95458.1]; LQ270_08825 (WcaA) [UXF95631.1]; LQ270_24210 [UXF94209.1]; LQ270_24245 [UXF94216.1]; LQ270_08845 (WcaE) [UXF95635.1]; LQ270_14635 (MdoH) [UXF92701.1]
GT4 (3): LQ270_24275 [UXF94222.1]; LQ270_26540 (CapU) [UXF96596.1]; LQ270_08870 (WcaI) [UXF95640.1]
GT5 (1): LQ270_00590 (GlgA) [UXF94309.1]
GT8 (3): LQ270_24260 [UXF94219.1]; LQ270_24265 (WaaO) [UXF94220.1]; LQ270_24250 [UXF94217.1]
GT9 (4): LQ270_24230 (RfaF) [UXF94213.1]; LQ270_24235 (RfaC) [UXF94214.1]; LQ270_09200 [UXF95692.1]; LQ270_24280 (RfaQ) [UXF94223.1]
GT19 (1): LQ270_19095 (LpxB) [UXF93416.1]
GT20 (1): LQ270_13795 (OtsA) [UXF92563.1]
GT26 (1): LQ270_23210 (RffM) [UXF94056.1]
GT28 (1): LQ270_19605 (MurG) [UXF93502.1]
GT30 (1): LQ270_24285 (WaaA) [UXF94224.1]
GT35 (2): LQ270_00585 (GlgP) [UXF94308.1]; LQ270_01180 (MalP) [UXF94403.1]
GT51 (4): LQ270_06195 (PbpC) [UXF95193.1]; LQ270_02180 (MtgA) [UXF94570.1]; LQ270_01295 (MrcA) [UXF94421.1]; LQ270_19275 (MrcB) [UXF93446.1]
GT56 (1): LQ270_23220 (RffT) [UXF94058.1]
GT83 (1): LQ270_07715 (ArnT) [UXF95455.1]
GT119 (2): LQ270_17110 (MrdB) [UXF93096.1]; LQ270_19610 (FtsW) [UXF96375.1]
GT120 (1): LQ270_23215 (WzyE) [UXF94057.1]
GT121 (1): LQ270_24240 [UXF94215.1]
GTnc (1): LQ270_08835 (WcaC) [UXF95633.1]
CE8 (1): LQ270_16260 [UXF92964.1]
CE9 (1): LQ270_16910 (NagA) [UXF93066.1]
CE11 (1): LQ270_19575 (LpxC) [UXF93496.1]
CBM34+GH13 (1): LQ270_18165 (MalZ) [UXF93272.1]
CBM48+GH13 (2): LQ270_00600 (GlgX) [UXF94311.1]; LQ270_00605 (GlgB) [UXF94312.1]
CBM50 (4): LQ270_04670 (NlpD) [UXF94964.1]; LQ270_04030 (ActS) [UXF94859.1]; LQ270_05085 (KbP) [UXF95036.1]; LQ270_13430 (MepM) [UXF92516.1]